A KEGG organism pathway
Organism: Ehrlichia japonica (Prokaryotes > Bacteria > Alphaproteobacteria > Ehrlichia)
Derived from the reference map by orthology, which does not show that the pathway is active here.

## Reactions
* Propanoyl-CoA => (S)-Methylmalonyl-CoA. ATP + Propanoyl-CoA + HCO3- <=> ADP + Orthophosphate + (S)-Methylmalonyl-CoA (R01859, EC 6.4.1.3). Catalysed by propionyl-CoA carboxylase alpha subunit: pccA (EHF_0431); propionyl-CoA carboxylase beta subunit: EHF_0537.
* (Z)-But-2-ene-1,2,3-tricarboxylate <=> (2S,3R)-3-Hydroxybutane-1,2,3-tricarboxylate. (2S,3R)-3-Hydroxybutane-1,2,3-tricarboxylate <=> (Z)-But-2-ene-1,2,3-tricarboxylate + H2O (R04425, EC 4.2.1.99). Catalysed by aconitate hydratase A / 2-methylisocitrate dehydratase: acnA (EHF_0145).
* Enzyme N6-(dihydrolipoyl)lysine => Enzyme N6-(lipoyl)lysine. Enzyme N6-(dihydrolipoyl)lysine + NAD+ <=> Enzyme N6-(lipoyl)lysine + NADH + H+ (R07618, EC 1.8.1.4). Catalysed by dihydrolipoyl dehydrogenase: EHF_0453, EHF_0860.
* Malonyl-CoA => Acetyl-CoA. Malonyl-CoA <=> Acetyl-CoA + CO2 (R00233, EC 4.1.1.9). Catalysed by malonyl-CoA decarboxylase: EHF_0715.
* Succinate <=> Succinyl-CoA. ATP + Succinate + CoA <=> ADP + Orthophosphate + Succinyl-CoA (R00405, EC 6.2.1.5). Catalysed by succinyl-CoA synthetase alpha subunit: EHF_0850; succinyl-CoA synthetase beta subunit: sucC (EHF_0849).

This pathway is Propanoate metabolism - Ehrlichia japonica.
KEGG pathway ehh00640
Class: Metabolism > Carbohydrate metabolism
